Pathway: Galactose metabolism - Helicobacter heilmannii
KEGG pathway hhm00052
Organism: Helicobacter heilmannii (Prokaryotes > Bacteria > Campylobacterota > Helicobacter)
The steps and any description are KEGG's general ones. This genome's genes are matched to them by orthology.
Class: Metabolism > Carbohydrate metabolism

[Reactions]
  UDP-alpha-D-galactose <=> UDP-glucose. UDP-glucose <=> UDP-alpha-D-galactose (R00291, EC 5.1.3.2). Catalysed by UDP-glucose 4-epimerase: BN341_13480.
  alpha-D-Glucose <=> alpha-D-Glucose 6-phosphate. ATP + alpha-D-Glucose <=> ADP + alpha-D-Glucose 6-phosphate (R01786, EC 2.7.1.2). Catalysed by glucokinase: BN341_19370, BN341_19400.
  D-Glucose 1-phosphate <=> UDP-glucose. UTP + D-Glucose 1-phosphate <=> Diphosphate + UDP-glucose (R00289, EC 2.7.7.9). Catalysed by UTP--glucose-1-phosphate uridylyltransferase: BN341_19030.
  D-Glucose 1-phosphate <=> alpha-D-Glucose 6-phosphate (R00959, EC 5.4.2.2). Catalysed by phosphomannomutase / phosphoglucomutase: BN341_790.
